beta-Lactam resistance - Prevotella sp. oral taxon 299
KEGG pathway pro01501
Organism: Prevotella sp. oral taxon 299 (Prokaryotes > Bacteria > Bacteroidota > Prevotella)
The steps and any description are KEGG's general ones. This genome's genes are matched to them by orthology.
Class: Human Diseases > Drug resistance: antimicrobial

Interactions and regulation (reference wiring, genes placed by orthology):
  beta-Lactam antibiotics inhibits HMPREF0669_01677 [mrcA]/HMPREF0669_00490 [mrcA], HMPREF0669_01115 [mrdA], HMPREF0669_00955 [ftsI] and the complex of HMPREF0669_00949 [acrA]/HMPREF0669_00052 [acrA] + HMPREF0669_00054 [oprM]/HMPREF0669_00951 [oprM].
  beta-Lactam antibiotics indirectly activates HMPREF0669_00680 [ampG]/HMPREF0669_00515 [ampG].

Genes:
  HMPREF0669_00680: hypothetical protein [K08218]
  HMPREF0669_00515: hypothetical protein [K08218]
  HMPREF0669_00949: efflux transporter, RND family, MFP subunit [K03585]
  HMPREF0669_00052: efflux transporter, RND family, MFP subunit [K03585]
  HMPREF0669_00054: NodT family efflux transporter, outer membrane factor (OMF) lipoprotein [K18139]
  HMPREF0669_00951: NodT family efflux transporter, outer membrane factor (OMF) lipoprotein [K18139]
  HMPREF0669_01677: hypothetical protein [K05366; EC 2.4.99.28, 3.4.16.4]
  HMPREF0669_00490: hypothetical protein [K05366; EC 2.4.99.28, 3.4.16.4]
  HMPREF0669_01115: penicillin-binding protein 2 [K05515; EC 3.4.16.4]
  HMPREF0669_00955: hypothetical protein [K03587; EC 3.4.16.4]
